Asparagine biosynthesis

Organism: Eragrostis curvula
Source: Plant Reactome R-ECU-1119553; GO: obsolete L-asparagine biosynthetic process from oxaloacetate (GO:0019266)

Inferred computationally, by protein orthology, from the curated rice pathway; names of forms and residue numbers follow that pathway's proteins.

Part of: Amino acid biosynthesis

Steps (the source gives no order):

1. Conversion of L-Glu to L-Asp
Inputs: L-Glu + OA
Outputs: L-Asp + 2OG
Location: plastid stroma
Catalyst: aspartate aminotransferase, L-aspartate:2-oxoglutarate transaminase activity (EC 2.6.1.1)
Where:
  L-Glu = L-glutamate(1-)
  OA = oxaloacetate(2-)
  L-Asp = L-aspartate(1-)
  2OG = 2-oxoglutarate(2-)
  aspartate aminotransferase = any of EJB05_16900, EJB05_24993, EJB05_19403, Homologues of aspartate transaminase, Homologues of Aminotransferase
  Homologues of aspartate transaminase = any of EJB05_41183, EJB05_53244
  Homologues of Aminotransferase = any of EJB05_18279, EJB05_18297
Follows, from another pathway: Asparaginase (in Asparagine degradation I)

2. Formation of L-Asn catalyzed by asparagine synthase
Inputs: L-Gln + L-Asp + ATP + H2O
Outputs: PPi + L-Glu + L-Asn + AMP
Location: cytosol
Catalyst: Homologues of asparagine synthetase, asparagine synthase (glutamine-hydrolyzing) activity (EC 6.3.5.4)
Where:
  L-Gln = L-glutamine zwitterion
  L-Asn = L-asparagine zwitterion
  Homologues of asparagine synthetase = any of EJB05_45330, EJB05_45320
Follows, from another pathway: Aspartate aminotransferase (in Aspartate biosynthesis I)

3. Formation of L-Asn catalyzed by aspartate-ammonia ligase
Inputs: L-Asp + NH3 + ATP
Outputs: PPi + L-Asn + AMP
Location: cytosol
Catalyst: Homologues of asparagine synthetase, aspartate-ammonia ligase activity (EC 6.3.1.1)

Genes (9): EJB05_16900, EJB05_18279, EJB05_18297, EJB05_19403, EJB05_24993, EJB05_41183, EJB05_45320, EJB05_45330, EJB05_53244